L-arginine degradation I (arginase pathway)

Organism: Aquilegia coerulea
Source: AcoeruleaCyc enzyme list, placed on PMN pathways by enzyme name (computationally predicted pathway/genome database)

Identifier: ARGASEDEG-PWY
Synonyms: L-arginase degradative pathway; L-glutamate biosynthesis
Pathway class: L-arginine Degradation; L-glutamate Biosynthesis
Evidence in the reference record: computational

Summary (from the reference record of this pathway):
General Background Arginase-mediated L-arginine degradation is widely distributed in the biosphere, and is found in all primary kingdoms [PMID 8759304]. The first step in this process, catalyzed by the enzyme arginase, is the hydrolysis of L-arginine to form L-ornithine and urea. There are many variations of the arginase pathway, since the fate of the products of the arginase reaction may be different in different organisms. Variants of arginase-based L-arginine-degradation pathways include arginine degradation I (arginase pathway), arginine degradation VI (arginase 2 pathway), and arginine degradation VII (arginase 3 pathway). About This Pathway This variant is the "classical" arginase pathway, having the widest distribution. The pathway is found in mammals as well as many bacteria. In this pathway L-arginine is converted into L-glutamate in a series of three steps; following the initial step, catalyzed by arginase, L-ornithine is converted to L-glutamate γ-semialdehyde by ornithine aminotransferase (OAT). L-glutamate γ-semialdehyde undergoes a spontaneous conversion to (S)-1-pyrroline-5-carboxylate, which is then converted in the third step, catalyzed by Δ-1-pyrroline-5-carboxylate dehydrogenase, to L-glutamate. In a subsequent step glutamate dehydrogenase (GDH) removes the amino group from L-glutamate, generating 2-oxoglutarate, which is fed to the TCA cycle (see glutamate degradation I). Such conversion into L-glutamate is a common route for the degradation of amino acids, including L-glutamine, L-histidine, and L-proline (see the pathways glutamine degradation I, histidine degradation I and proline degradation). In mammals, the enzymes catalyzing the reactions of this pathway are present in the mitochondrial matrix. There are two isoforms of mammalian arginases - a mitochondrial form, including the humane arginase type 2, and a cytosolic form, which includes the human arginase type 1. The cytosolic arginases, however, are believed to be involved mostly in the urea cycle (see urea cycle) [PMID 6408859], although this notion has been questioned [PMID 15050972]. Human arginases were found in many tissues, including kidney and prostate, brain, skeletal muscle, placenta, lung, mammary gland, macrophage, uterus, testis, and gut [PMID 9256072, 15050972]. In prokaryotes, this pathway is used for the catabolism of L-arginine as either a carbon or a nitrogen source. Arginases have been detected in and characterized from several species, including bacilii [PMID 2029528, 7540694], agrobacteria [PMID 3758074, 3957872], cyanobacteria [PMID 100070, 10648527], Proteus spp. [PMID 4579440], Thermus aquaticus [PMID 64178], and mycobacteria [PMID 13192096]. However, in most of these cases the fate of L-ornithine is not known [PMID 3534538]. In some cases L-arginine can can be utilized by the organism as both carbon and nitrogen source, while in others it is used only as a nitrogen source. In addition, some organisms possess the enzyme urease, which converts the urea formed by arginase into carbon monoxide and ammonia, a favorite nitrogen source. In some strains, such as Bacillus licheniformis, the pathway is subject to strong catabolite repression during growth on glucose [PMID 5674049]. In some strains, the pathway is also subject to nitrogen catabolite repression. Such regulation is species specific and is not universal [PMID 6124533]. Although this pathway was not originally believed to act in plants, later studies provided evidence for its existence [PMID 18419821, 18621980]. For example, in Pinus sylvestris (Scots pine), this pathway appears to be required to provide the glutamate that is needed for glutamine biosynthesis during the early stages of seed germination [PMID 18621980]. However, further work will be required to determine if this is the only pathway that operates in plants, or whether additional pathways such as arginine degradation VI (arginase 2 pathway) can also contribute to arginine degradation [PMID 18419821, 9576796].

Reactions in order:
1. H2O + L-arginine => urea + L-ornithine (EC 3.5.3.1; ARGINASE-RXN)
   enzyme: arginase, encoded by Aqcoe7G074300
2. L-ornithine + 2-oxoglutarate => L-glutamate + L-glutamate 5-semialdehyde (EC 2.6.1.13; ORNITHINE-GLU-AMINOTRANSFERASE-RXN)
   enzyme: ornithine aminotransferase, encoded by Aqcoe1G187900
3. L-glutamate 5-semialdehyde + H2O + NAD+ => L-glutamate + NADH + 2 H+ (EC 1.2.1.88; RXN-14116)
   enzyme: 1-pyrroline-5-carboxylate dehydrogenase, encoded by Aqcoe1G098700, Aqcoe2G232300, Aqcoe3G329000

Genes (5): Aqcoe7G074300, Aqcoe1G187900, Aqcoe1G098700, Aqcoe2G232300, Aqcoe3G329000
